Protein homeostasis > protein quality control > ribosome-associated chaperone activities > co-chaperone (ZRF)
Miscanthus sinensis, MapMan bin assignment (PLAZA 5.0)

Identifier: 19.1.2.3
Parent bin: Protein homeostasis > protein quality control > ribosome-associated chaperone activities

Genes assigned to this bin (3):
- Misin12G049800
- Misin02G274400
- Misin01G284400
